DNA replication in Rodentibacter mrazii

Class: Genetic information processing. Proteins placed by automatic annotation (unreviewed entries).

Member: ribonucleoside-diphosphate reductase (EC 1.17.4.1). Genes: BKK47_04910 (A0A1V3IHH5)
  a 2'-deoxyribonucleoside 5'-diphosphate + [thioredoxin]-disulfide + H2O = a ribonucleoside 5'-diphosphate + [thioredoxin]-dithiol [RHEA:23252]
Other members. Genes: BKK47_04905 (A0A1V3IGQ2)
